Fatty Acid Oxidation (Butanoate) (SMP0373045)

Organism: Neisseria subflava NJ9703
Category: Metabolite Pathway / Metabolic
Propagated by homology from SMP0001033

Description
Fatty acid oxidation is also known as beta-oxidation. Fatty acids are an important energy source because they are anhydrous and can be reduced. Fatty acids are good sources of energy as they yield more energy than carbohydrates. The fatty acid oxidation pathway degrades fatty acids into acetyl-CoA under anaerobic and aerobic conditions. Enzymes of this pathway can process short and long chain fatty acids. The first step in the pathway is the conversion of acyl-CoA to enoyl-CoA. The pathway continues in a cycle, each turn removing two carbon atoms from the input acyl-CoA to produce acetyl-CoA. Each turn also produces NADH.

Proteins
Transporter; Long-chain-fatty-acid--CoA ligase

Genes in the diagram
fnt, NEISUBOT_05319, NEISUBOT_04445

Compounds and other labels in the diagram
3-Hydroxybutyryl-CoA; Acetoacetyl-CoA; Acetyl-CoA; Adenosine monophosphate; Adenosine triphosphate; an oxidized electron-transfer flavoprotein ; Butyric acid; Butyryl-CoA; Coenzyme A; Crotonoyl-CoA; Hydrogen Ion; NAD; NADH; Protein; Reduced electron-transfer flavoprotein; Water

Reactions among these elements
1. Butyryl-CoA + an oxidized electron-transfer flavoprotein  + Hydrogen Ion => Crotonoyl-CoA + Reduced electron-transfer flavoprotein